A KEGG organism pathway
Organism: Tessaracoccus flavescens (Prokaryotes > Bacteria > Actinomycetota > Tessaracoccus)
The steps and any description are KEGG's general ones. This genome's genes are matched to them by orthology.

[Reactions]
* Nicotinate D-ribonucleotide <=> Deamino-NAD+. ATP + Nicotinate D-ribonucleotide <=> Diphosphate + Deamino-NAD+ (R03005, EC 2.7.7.18). Catalysed by nicotinate-nucleotide adenylyltransferase: BW733_01230.
* Deamino-NAD+ => NAD+. ATP + Deamino-NAD+ + L-Glutamine + H2O <=> AMP + Diphosphate + NAD+ + L-Glutamate (R00257, EC 6.3.5.1). Catalysed by NAD+ synthase (glutamine-hydrolysing): BW733_09655.
* Succinate semialdehyde => Succinate. Succinate semialdehyde + NAD+ + H2O <=> Succinate + NADH + H+ (R00713, EC 1.2.1.16). Catalysed by succinate-semialdehyde dehydrogenase / glutarate-semialdehyde dehydrogenase: BW733_05020.
* Succinate semialdehyde => Succinate. Succinate semialdehyde + NADP+ + H2O <=> Succinate + NADPH + H+ (R00714, EC 1.2.1.16, 1.2.1.79). Catalysed by succinate-semialdehyde dehydrogenase / glutarate-semialdehyde dehydrogenase: BW733_05020.
* Nicotinate D-ribonucleotide <=> Nicotinate. Nicotinate D-ribonucleotide + Diphosphate + ADP + Orthophosphate <=> Nicotinate + 5-Phospho-alpha-D-ribose 1-diphosphate + ATP + H2O + H+ (R01724, EC 6.3.4.21). Catalysed by nicotinate phosphoribosyltransferase: BW733_13650.
* Nicotinate D-ribonucleotide => Nicotinate D-ribonucleoside. Nicotinate D-ribonucleotide + H2O <=> Nicotinate D-ribonucleoside + Orthophosphate (R03346, EC 3.1.3.5). Catalysed by 5'-nucleotidase: BW733_10300, BW733_06475.
* Nicotinate D-ribonucleoside <=> Nicotinate. Nicotinate D-ribonucleoside + Orthophosphate <=> Nicotinate + alpha-D-Ribose 1-phosphate + H+ (R02295, EC 2.4.2.1). Catalysed by purine-nucleoside phosphorylase: BW733_13405; purine-nucleoside phosphorylase: BW733_03470.
* Deamino-NAD+ => Nicotinate D-ribonucleotide. Deamino-NAD+ + H2O <=> AMP + Nicotinate D-ribonucleotide (R03004, EC 3.6.1.22). Catalysed by NAD+ diphosphatase: BW733_17555.
* Nicotinamide => Nicotinate. Nicotinamide + H2O <=> Nicotinate + Ammonia (R01268, EC 3.5.1.19). Catalysed by nicotinamidase/pyrazinamidase: BW733_12625.
* NAD+ => Nicotinamide D-ribonucleotide. NAD+ + H2O <=> AMP + Nicotinamide D-ribonucleotide (R00103, EC 3.6.1.22). Catalysed by NAD+ diphosphatase: BW733_17555.
* Nicotinamide D-ribonucleotide <=> NAD+. ATP + Nicotinamide D-ribonucleotide <=> Diphosphate + NAD+ (R00137, EC 2.7.7.18). Catalysed by nicotinate-nucleotide adenylyltransferase: BW733_01230.
* NAD+ => NADP+. ATP + NAD+ <=> ADP + NADP+ (R00104, EC 2.7.1.23). Catalysed by NAD+ kinase: BW733_14955.
* NAD+ => Nicotinamide. NAD+ + Histone N6-acetyl-L-lysine + H2O <=> Nicotinamide + Histone-L-lysine + O-Acetyl-ADP-ribose + H+ (R10633, EC 2.3.1.286). Catalysed by NAD-dependent protein deacetylase/lipoamidase: BW733_08420.
* NAD+ => Nicotinamide. NAD+ + Protein N6-acetyl-L-lysine + H2O <=> Nicotinamide + Protein lysine + O-Acetyl-ADP-ribose + H+ (R10634, EC 2.3.1.286). Catalysed by NAD-dependent protein deacetylase/lipoamidase: BW733_08420.
* NAD+ <=> NADP+. NADPH + NAD+ + H+ <=> NADP+ + NADH + H+ (R13176, EC 7.1.1.1). Catalysed by proton-translocating NAD(P)+ transhydrogenase subunit alpha: BW733_04210; proton-translocating NAD(P)+ transhydrogenase subunit beta: BW733_04205.
* Nicotinamide D-ribonucleotide => Nicotinate D-ribonucleotide. Nicotinamide D-ribonucleotide + H2O <=> Nicotinate D-ribonucleotide + Ammonia (R02322, EC 3.5.1.42). Catalysed by nicotinamide-nucleotide amidase: BW733_15255.
* Nicotinamide D-ribonucleotide => Nicotinamide-beta-riboside. Nicotinamide D-ribonucleotide + H2O <=> Nicotinamide-beta-riboside + Orthophosphate (R02323, EC 3.1.3.5). Catalysed by 5'-nucleotidase: BW733_10300, BW733_06475.
* Nicotinamide-beta-riboside <=> Nicotinamide. Nicotinamide-beta-riboside + Orthophosphate <=> Nicotinamide + alpha-D-Ribose 1-phosphate (R02294, EC 2.4.2.1). Catalysed by purine-nucleoside phosphorylase: BW733_13405; purine-nucleoside phosphorylase: BW733_03470.

The pathway described above: Nicotinate and nicotinamide metabolism - Tessaracoccus flavescens
KEGG pathway tfa00760
Class: Metabolism > Metabolism of cofactors and vitamins
